Organism: Azospirillum doebereinerae. Proteins placed by automatic annotation (unreviewed entries).

Sub-pathway: (R)-pantoate from 3-methyl-2-oxobutanoate
Step 1 of 2: 3-methyl-2-oxobutanoate hydroxymethyltransferase (EC 2.1.2.11). Genes: panB (EJ913_21305, A0A3S0V4X0)
  (6R)-5,10-methylene-5,6,7,8-tetrahydrofolate + 3-methyl-2-oxobutanoate + H2O = 2-dehydropantoate + (6S)-5,6,7,8-tetrahydrofolate [RHEA:11824]
Step 2 of 2: 2-dehydropantoate 2-reductase (EC 1.1.1.169). Genes: EJ913_15500 (A0A3S0WLE1), EJ913_29460 (A0A433IZV6), EJ913_27960 (A0A433J0Y1)
  (R)-pantoate + NADP(+) = 2-dehydropantoate + NADPH + H(+) [RHEA:16233]

Sub-pathway: (R)-pantothenate from (R)-pantoate and beta-alanine
Step 1 of 1: pantoate--beta-alanine ligase (AMP-forming) (EC 6.3.2.1). Genes: panC (EJ913_04590, A0A3S0V8C9)
  (R)-pantoate + beta-alanine + ATP = (R)-pantothenate + AMP + diphosphate + H(+) [RHEA:10912]

Pathway: (R)-pantothenate biosynthesis (cofactor biosynthesis) in Azospirillum doebereinerae.
